# Degradation of flavonoids - Bradyrhizobium brasilense CB627
KEGG pathway bbra00946
Organism: Bradyrhizobium brasilense CB627 (Prokaryotes > Bacteria > Alphaproteobacteria > Bradyrhizobium)
Genes are placed on KEGG's reference pathway by orthology. The organism may not use every step.
Class: Metabolism > Biosynthesis of other secondary metabolites

Reactions
* Daidzin => Daidzein. Daidzin + H2O <=> Daidzein + beta-D-Glucose (R13051, EC 3.2.1.21). Catalysed by beta-glucosidase: QA636_10460.
* Genistin => Genistein. Genistin + H2O <=> Genistein + beta-D-Glucose (R13052, EC 3.2.1.21). Catalysed by beta-glucosidase: QA636_10460.
* Isoquercitrin => Quercetin. Isoquercitrin + H2O <=> Quercetin + beta-D-Glucose (R13065, EC 3.2.1.21). Catalysed by beta-glucosidase: QA636_10460.
* Naringenin 7-O-beta-D-glucoside => Naringenin. Naringenin 7-O-beta-D-glucoside + H2O <=> Naringenin + beta-D-Glucose (R13081, EC 3.2.1.21). Catalysed by beta-glucosidase: QA636_10460.
